Organism: Oxobacter pfennigii. Proteins placed by automatic annotation (unreviewed entries).

Sub-pathway: glycine from L-serine
Step 1 of 1: glycine hydroxymethyltransferase (EC 2.1.2.1). Genes: glyA (OXPF_14540, A0A0N8NTJ1)
  (6R)-5,10-methylene-5,6,7,8-tetrahydrofolate + glycine + H2O = (6S)-5,6,7,8-tetrahydrofolate + L-serine [RHEA:15481]

Pathway: glycine biosynthesis (amino-acid biosynthesis) in Oxobacter pfennigii.
